Organism: Chara braunii
Source: MapMan bin assignment (PLAZA 5.0)

TREX/THO trafficking complex (13):
CBR_g16822, CBR_g16918, CBR_g17683, CBR_g19608, CBR_g19621, CBR_g24409, CBR_g28521, CBR_g39719, CBR_g4125, CBR_g45305, CBR_g45491, CBR_g46668, CBR_g51237

TREX-2 trafficking complex (5):
CBR_g38498, CBR_g52314, CBR_g53551, CBR_g78884, CBR_g8660

Remodeling (2):
CBR_g40739, CBR_g38118

MapMan bin: RNA processing > messenger ribonucleoparticle (mRNP) export
Identifier: 16.10
Parent bin: RNA processing
Child terms with annotated genes: RNA processing > messenger ribonucleoparticle (mRNP) export > TREX/THO mRNP trafficking complex (13); RNA processing > messenger ribonucleoparticle (mRNP) export > TREX-2 mRNP trafficking complex (5); RNA processing > messenger ribonucleoparticle (mRNP) export > mRNP remodeling (2)
